Organism: Prunus persica
Source: PpersicaCyc enzyme list, placed on PMN pathways by enzyme name (computationally predicted pathway/genome database)

Reactions in order:
1. L-leucine + 2-oxoglutarate <=> L-glutamate + 4-methyl-2-oxopentanoate (EC 2.6.1.6, 2.6.1.42)
   enzyme: leucine transaminase, encoded by Prupe.1G417100, Prupe.6G214200, Prupe.1G248200, Prupe.6G330000, Prupe.8G155500, Prupe.8G155300, Prupe.1G417000, Prupe.8G155100, Prupe.1G248300, Prupe.8G041500, Prupe.1G416900
2. 4-methyl-2-oxopentanoate + coenzyme A + NAD+ => isovaleryl-CoA + CO2 + NADH (EC 1.2.1.25)
   no enzyme is linked to this step in the database
3. isovaleryl-CoA + an oxidized electron-transfer flavoprotein + H+ => 3-methylcrotonyl-CoA + a reduced electron-transfer flavoprotein (EC 1.3.8.4)
   enzyme: isovaleryl-CoA dehydrogenase, encoded by Prupe.6G097600
4. 3-methylcrotonyl-CoA + hydrogen carbonate + ATP => 3-methylglutaconyl-CoA + ADP + phosphate + H+ (EC 6.4.1.4)
   enzyme: 3-methylcrotonyl-CoA carboxylase, encoded by Prupe.8G126800, Prupe.8G236400
5. H2O + 3-methylglutaconyl-CoA => (S)-3-hydroxy-3-methylglutaryl-CoA (EC 4.2.1.18)
   enzyme: methylglutaconyl-CoA hydratase, encoded by Prupe.5G061300
6. (S)-3-hydroxy-3-methylglutaryl-CoA => acetoacetate + acetyl-CoA (EC 4.1.3.4)
   enzyme: hydroxymethylglutaryl-CoA lyase, encoded by Prupe.7G031100, Prupe.4G270500

Genes (17): Prupe.1G417100, Prupe.6G214200, Prupe.1G248200, Prupe.6G330000, Prupe.8G155500, Prupe.8G155300, Prupe.1G417000, Prupe.8G155100, Prupe.1G248300, Prupe.8G041500, Prupe.1G416900, Prupe.6G097600, Prupe.8G126800, Prupe.8G236400, Prupe.5G061300, Prupe.7G031100, Prupe.4G270500

This is the pathway L-leucine degradation I

Identifier: LEU-DEG2-PWY
Pathway class: L-leucine Degradation
Evidence in the reference record: computational

Summary (from the reference record of this pathway):
In plants the branched-chain amino acids, leucine, isoleucine and valine, can be broken down. The end products of the catabolic pathways, acetyl-CoA, propionyl-CoA and acetoacetate, enter the TCA cycle to generate energy. The branched-chain amino acids promote their own degradations, but only during seed germination, senescence, or under sugar starvation. It suggests the degradation pathways provide alternative carbon sources for the plant during severe conditions. In addition, the branched-chain amino acids and their derived alpha-keto acids are cytotoxic. Thus the degradation pathways may be an important detoxification mechanism to prevent their build-up. Degradation of the three branched-chain amino acids shares the same enzymes for the initial steps. All the Arabidopsis enzymes for leucine degradation have been detected in mitochondria [PMID 14764908], suggesting a mitochondrial location of the pathway. A few later step enzymes for isoleucine and valine degradation were not detected in this organelle. Rather, they were found in peroxisomes. It is possible that the degradation of isoleucine and valine spans mitochondria and peroxisomes in Arabidopsis [PMID 14764908]. In some other plants including mung bean and sunflower, isolated peroxisomes can convert labeled branched-chain amino acids to propionyl- and acetyl-CoAs. It indicates peroxisomes could be the sole location of branched-chain amino acid degradation pathways in certain species [PMID 16666252, 16667190].
